# Methane metabolism - Rickettsiales endosymbiont of Stachyamoeba lipophora
KEGG pathway ren00680
Organism: Rickettsiales endosymbiont of Stachyamoeba lipophora (Prokaryotes > Bacteria > Alphaproteobacteria > unclassified Rickettsiales)
Genes are placed on KEGG's reference pathway by orthology. The organism may not use every step.
Class: Metabolism > Energy metabolism

[Reactions]
- Glycine => L-Serine. 5,10-Methylenetetrahydrofolate + Glycine + H2O <=> Tetrahydrofolate + L-Serine (R00945, EC 2.1.2.1). Catalysed by glycine hydroxymethyltransferase: EF513_04565.
- 2-Phospho-D-glycerate <=> Phosphoenolpyruvate. 2-Phospho-D-glycerate <=> Phosphoenolpyruvate + H2O (R00658, EC 4.2.1.11). Catalysed by enolase 1/2/3: EF513_05315.
- Oxaloacetate => (S)-Malate. (S)-Malate + NAD+ <=> Oxaloacetate + NADH + H+ (R00342, EC 1.1.1.37). Catalysed by malate dehydrogenase: mdh (EF513_03470), EF513_05725.
- Acetate <=> Acetyl-CoA. ATP + Acetate + CoA <=> AMP + Diphosphate + Acetyl-CoA (R00235, EC 6.2.1.1). Catalysed by acetyl-CoA synthetase: acs (EF513_00335).
- (2R)-3-Sulfolactate => 3-Sulfopyruvate. (2R)-3-Sulfolactate + NAD+ <=> 3-Sulfopyruvate + NADH + H+ (R07136, EC 1.1.1.37). Catalysed by malate dehydrogenase: mdh, EF513_05725.
- Glycerone phosphate <=> D-Fructose 1,6-bisphosphate. D-Fructose 1,6-bisphosphate <=> Glycerone phosphate + D-Glyceraldehyde 3-phosphate (R01068, EC 4.1.2.13). Catalysed by fructose-bisphosphate aldolase, class I: EF513_06520.
- D-Fructose 1,6-bisphosphate => D-Fructose 6-phosphate. D-Fructose 1,6-bisphosphate + H2O <=> D-Fructose 6-phosphate + Orthophosphate (R00762, EC 3.1.3.11). Catalysed by fructose-1,6-bisphosphatase II / sedoheptulose-1,7-bisphosphatase: glpX (EF513_02685).
- L-Serine => 5,10-Methylenetetrahydromethanopterin. L-Serine + 5,6,7,8-Tetrahydromethanopterin <=> 5,10-Methylenetetrahydromethanopterin + Glycine + H2O (R09099, EC 2.1.2.1). Catalysed by glycine hydroxymethyltransferase: EF513_04565.
- 2-Phospho-D-glycerate <=> 3-Phospho-D-glycerate (R01518, EC 5.4.2.12). Catalysed by 2,3-bisphosphoglycerate-independent phosphoglycerate mutase: EF513_07835.
